Naphthalene degradation - Cohnella sp. LGH
KEGG pathway cohl00626
Organism: Cohnella sp. LGH (Prokaryotes > Bacteria > Bacilli > Cohnella)
Derived from the reference map by orthology, which does not show that the pathway is active here.
Only part of this genome's gene assignments is listed here.
Class: Metabolism > Xenobiotics biodegradation and metabolism

[Reactions]
- 1-Hydroxymethylnaphthalene => 1-Naphthaldehyde. 1-Hydroxymethylnaphthalene + NAD+ <=> 1-Naphthaldehyde + NADH + H+ (R06917, EC 1.1.1.1). Catalysed by acetaldehyde dehydrogenase / alcohol dehydrogenase: adhE (J4772_14955).
- (2-Naphthyl)methanol => 2-Naphthaldehyde. (2-Naphthyl)methanol + NAD+ <=> 2-Naphthaldehyde + NADH + H+ (R06927, EC 1.1.1.1). Catalysed by acetaldehyde dehydrogenase / alcohol dehydrogenase: adhE.
